Chorismate biosynthesis in Nonomuraea soli

Class: Metabolic intermediate biosynthesis. Proteins placed by automatic annotation (unreviewed entries).

Sub-pathway: chorismate from D-erythrose 4-phosphate and phosphoenolpyruvate
Step 1 of 7: 3-deoxy-7-phosphoheptulonate synthase (EC 2.5.1.54). Genes: HNR30_006634 (A0A7W0CQB1), HNR30_001883 (A0A7W0HPA2)
  D-erythrose 4-phosphate + phosphoenolpyruvate + H2O = 7-phospho-2-dehydro-3-deoxy-D-arabino-heptonate + phosphate [RHEA:14717]
Step 2 of 7: 3-dehydroquinate synthase (EC 4.2.3.4). Genes: aroB (HNR30_006060, A0A7W0CNZ0)
  7-phospho-2-dehydro-3-deoxy-D-arabino-heptonate = 3-dehydroquinate + phosphate [RHEA:21968]
Step 3 of 7: 3-dehydroquinate dehydratase (EC 4.2.1.10). Genes: aroQ (HNR30_006061, A0A7W0CP92)
  3-dehydroquinate = 3-dehydroshikimate + H2O [RHEA:21096]
Step 4 of 7: shikimate dehydrogenase (NADP(+)) (EC 1.1.1.25); quinate/shikimate dehydrogenase [NAD(P)(+)] (EC 1.1.1.282); quinate/shikimate dehydrogenase (NAD(+)) (EC 1.1.1.24). Genes: aroE (HNR30_007999, A0A7W0CSP0)
  shikimate + NADP(+) = 3-dehydroshikimate + NADPH + H(+) [RHEA:17737]
  L-quinate + NAD(+) = 3-dehydroquinate + NADH + H(+) [RHEA:22364]
  shikimate + NAD(+) = 3-dehydroshikimate + NADH + H(+) [RHEA:17741]
Step 5 of 7: shikimate kinase (EC 2.7.1.71). Genes: aroK (HNR30_006059, A0A7W0CP17), aroK (HNR30_005236, A0A7W0HSC4)
  shikimate + ATP = 3-phosphoshikimate + ADP + H(+) [RHEA:13121]
Step 6 of 7: 3-phosphoshikimate 1-carboxyvinyltransferase (EC 2.5.1.19). Genes: aroA (HNR30_005648, A0A7W0CNI3)
  3-phosphoshikimate + phosphoenolpyruvate = 5-O-(1-carboxyvinyl)-3-phosphoshikimate + phosphate [RHEA:21256]
Step 7 of 7: chorismate synthase (EC 4.2.3.5). Genes: aroC (HNR30_006058, A0A7W0HTG8)
  5-O-(1-carboxyvinyl)-3-phosphoshikimate = chorismate + phosphate [RHEA:21020]
